MapMan bin: Chromatin organisation > post-translational histone modification > histone lysine methylation > class-I histone methyltransferase activities > PRC2 histone methylation complex > associated protein factors > chromatin-silencing modulator (BLI)
Species: Lupinus albus
Database: MapMan bin assignment (PLAZA 5.0)
Identifier: 12.3.3.2.1.2.3
Parent bin: Chromatin organisation > post-translational histone modification > histone lysine methylation > class-I histone methyltransferase activities > PRC2 histone methylation complex > associated protein factors

Genes assigned to this bin (3):
- Lalb_Chr01g0011261
- Lalb_Chr03g0036821
- Lalb_Chr19g0128621
